# Carbohydrate metabolism > nucleotide sugar biosynthesis > UDP-L-arabinose biosynthesis > UDP-D-xylose 4-epimerase

Organism: Gossypium hirsutum
Source: MapMan bin assignment (PLAZA 5.0)

Genes assigned to this bin (5):
- Gohir.A06G118300
- Gohir.A06G181600
- Gohir.A10G005700
- Gohir.D06G188300
- Gohir.D10G005700

Identifier: 3.13.7.1
Parent bin: Carbohydrate metabolism > nucleotide sugar biosynthesis > UDP-L-arabinose biosynthesis
